Galactose metabolism in Mycolicibacterium chlorophenolicum

Class: Carbohydrate metabolism. Proteins placed by automatic annotation (unreviewed entries).

Member: UDP-glucose--hexose-1-phosphate uridylyltransferase (EC 2.7.7.12). Genes: galT (MCHLDSM_07367, A0A0J6V7S3)
  alpha-D-galactose 1-phosphate + UDP-alpha-D-glucose = alpha-D-glucose 1-phosphate + UDP-alpha-D-galactose [RHEA:13989]
Member: UDP-glucose 4-epimerase (EC 5.1.3.2). Genes: galE_1 (MCHLDSM_02414, A0A0J6Z1F9)
  UDP-alpha-D-glucose = UDP-alpha-D-galactose [RHEA:22168]
